# RNA processing > messenger ribonucleoparticle (mRNP) export > TREX/THO mRNP trafficking complex > THO subcomplex

Organism: Quercus lobata
Source: MapMan bin assignment (PLAZA 5.0)

RNA processing > messenger ribonucleoparticle (mRNP) export > TREX/THO mRNP trafficking complex > THO subcomplex > component THOC1/HPR1 (2):
LOC115953380, LOC115986951

RNA processing > messenger ribonucleoparticle (mRNP) export > TREX/THO mRNP trafficking complex > THO subcomplex > component THOC2/Tho2 (1):
QL03p038358

RNA processing > messenger ribonucleoparticle (mRNP) export > TREX/THO mRNP trafficking complex > THO subcomplex > component THOC3/Tex1 (1):
- TEX1 (Transducin/WD40 repeat-like superfamily protein)

RNA processing > messenger ribonucleoparticle (mRNP) export > TREX/THO mRNP trafficking complex > THO subcomplex > component THOC5 (1):
- THO5 (THO complex, subunit 5)

RNA processing > messenger ribonucleoparticle (mRNP) export > TREX/THO mRNP trafficking complex > THO subcomplex > component THOC6 (1):
- QL02p062093

RNA processing > messenger ribonucleoparticle (mRNP) export > TREX/THO mRNP trafficking complex > THO subcomplex > component THOC7 (1):
THO7

Identifier: 16.10.1.1
Parent bin: RNA processing > messenger ribonucleoparticle (mRNP) export > TREX/THO mRNP trafficking complex
Child terms with annotated genes: RNA processing > messenger ribonucleoparticle (mRNP) export > TREX/THO mRNP trafficking complex > THO subcomplex > component THOC1/HPR1 (2); RNA processing > messenger ribonucleoparticle (mRNP) export > TREX/THO mRNP trafficking complex > THO subcomplex > component THOC2/Tho2 (1); RNA processing > messenger ribonucleoparticle (mRNP) export > TREX/THO mRNP trafficking complex > THO subcomplex > component THOC3/Tex1 (1); RNA processing > messenger ribonucleoparticle (mRNP) export > TREX/THO mRNP trafficking complex > THO subcomplex > component THOC5 (1); RNA processing > messenger ribonucleoparticle (mRNP) export > TREX/THO mRNP trafficking complex > THO subcomplex > component THOC6 (1); RNA processing > messenger ribonucleoparticle (mRNP) export > TREX/THO mRNP trafficking complex > THO subcomplex > component THOC7 (1)
